Isopentenyl diphosphate biosynthesis via DXP pathway in Candidatus Nitrosacidicoccus tergens

Class: Isoprenoid biosynthesis. Proteins placed by automatic annotation (unreviewed entries).

Sub-pathway: isopentenyl diphosphate from 1-deoxy-D-xylulose 5-phosphate
Step 1 of 6: 1-deoxy-D-xylulose-5-phosphate reductoisomerase (EC 1.1.1.267). Genes: dxr (NSCAC_0405, A0A7G1Q8B2)
  2-C-methyl-D-erythritol 4-phosphate + NADP(+) = 1-deoxy-D-xylulose 5-phosphate + NADPH + H(+) [RHEA:13717]
Step 2 of 6: 2-C-methyl-D-erythritol 4-phosphate cytidylyltransferase (EC 2.7.7.60). Genes: ispD (NSCAC_0798, A0A7G1Q9E4)
  2-C-methyl-D-erythritol 4-phosphate + CTP + H(+) = 4-CDP-2-C-methyl-D-erythritol + diphosphate [RHEA:13429]
Step 3 of 6: 4-(cytidine 5'-diphospho)-2-C-methyl-D-erythritol kinase (EC 2.7.1.148). Genes: ispE (NSCAC_1744, A0A7G1QC99)
  4-CDP-2-C-methyl-D-erythritol + ATP = 4-CDP-2-C-methyl-D-erythritol 2-phosphate + ADP + H(+) [RHEA:18437]
Step 4 of 6: 2-C-methyl-D-erythritol 2,4-cyclodiphosphate synthase (EC 4.6.1.12). Genes: ispF (NSCAC_0799, A0A7G1Q9A0)
  4-CDP-2-C-methyl-D-erythritol 2-phosphate = 2-C-methyl-D-erythritol 2,4-cyclic diphosphate + CMP [RHEA:23864]
Step 5 of 6: (E)-4-hydroxy-3-methylbut-2-enyl-diphosphate synthase (flavodoxin) (EC 1.17.7.3). Genes: ispG (NSCAC_0665, A0A7G1Q931)
  (2E)-4-hydroxy-3-methylbut-2-enyl diphosphate + oxidized [flavodoxin] + H2O + 2 H(+) = 2-C-methyl-D-erythritol 2,4-cyclic diphosphate + reduced [flavodoxin] [RHEA:43604]
Step 6 of 6: 4-hydroxy-3-methylbut-2-enyl diphosphate reductase (EC 1.17.7.4). Genes: ispH (NSCAC_0669, A0A7G1Q932)
  isopentenyl diphosphate + 2 oxidized [2Fe-2S]-[ferredoxin] + H2O = (2E)-4-hydroxy-3-methylbut-2-enyl diphosphate + 2 reduced [2Fe-2S]-[ferredoxin] + 2 H(+) [RHEA:24488]
  dimethylallyl diphosphate + 2 oxidized [2Fe-2S]-[ferredoxin] + H2O = (2E)-4-hydroxy-3-methylbut-2-enyl diphosphate + 2 reduced [2Fe-2S]-[ferredoxin] + 2 H(+) [RHEA:24825]
